L-tryptophan biosynthesis in Vannielia litorea

Class: Amino-acid biosynthesis. Proteins placed by automatic annotation (unreviewed entries).

Sub-pathway: L-tryptophan from chorismate
Step 1 of 5: anthranilate synthase (EC 4.1.3.27). Genes: trpE (SAMN05444002_1196, A0A1N6EXX6)
  chorismate + L-glutamine = anthranilate + pyruvate + L-glutamate + H(+) [RHEA:21732]
Step 2 of 5: anthranilate phosphoribosyltransferase (EC 2.4.2.18). Genes: trpD (SAMN05444002_1861, A0A1N6FPX9)
  N-(5-phospho-beta-D-ribosyl)anthranilate + diphosphate = 5-phospho-alpha-D-ribose 1-diphosphate + anthranilate [RHEA:11768]
Step 3 of 5: phosphoribosylanthranilate isomerase (EC 5.3.1.24). Genes: trpF (SAMN05444002_2586, A0A1N6GL44)
  N-(5-phospho-beta-D-ribosyl)anthranilate = 1-(2-carboxyphenylamino)-1-deoxy-D-ribulose 5-phosphate [RHEA:21540]
Step 4 of 5: indole-3-glycerol-phosphate synthase (EC 4.1.1.48). Genes: trpC (SAMN05444002_1863, A0A1N6FQ82)
  1-(2-carboxyphenylamino)-1-deoxy-D-ribulose 5-phosphate + H(+) = (1S,2R)-1-C-(indol-3-yl)glycerol 3-phosphate + CO2 + H2O [RHEA:23476]
Step 5 of 5: tryptophan synthase (EC 4.2.1.20). Genes: trpA (SAMN05444002_0166, A0A1N6DZ97), trpB (SAMN05444002_3938, A0A1N6IIH5)
  (1S,2R)-1-C-(indol-3-yl)glycerol 3-phosphate + L-serine = D-glyceraldehyde 3-phosphate + L-tryptophan + H2O [RHEA:10532]
